Glycogen biosynthesis in Kocuria sediminis

Class: Glycan biosynthesis. Proteins placed by automatic annotation (unreviewed entries).

Member: glucose-1-phosphate adenylyltransferase (EC 2.7.7.27). Genes: glgC (GMA12_12030, A0A6N8GSF4)
  alpha-D-glucose 1-phosphate + ATP + H(+) = ADP-alpha-D-glucose + diphosphate [RHEA:12120]
Member: maltokinase (EC 2.7.1.175). Genes: glgB (GMA12_13145, A0A6N8GPH3)
  D-maltose + ATP = alpha-maltose 1-phosphate + ADP + H(+) [RHEA:31915]
